Pathway: Sulfur relay system - Longicatena caecimuris
KEGG pathway lcg04122
Organism: Longicatena caecimuris (Prokaryotes > Bacteria > other Bacillota > Longicatena)
Derived from the reference map by orthology, which does not show that the pathway is active here.
Class: Genetic Information Processing > Folding, sorting and degradation

Ubiquitin and ubiquitin-like proteins (Ubls) are signalling messengers that control many cellular functions, such as cell proliferation, apoptosis, and DNA repair. It is suggested that Ub-protein modification evolved from prokaryotic sulfurtransfer systems. Molybdenum cofactor (Moco) and thiamin are sulfur-containing cofactors whose biosynthesis includes a key sulfur transfer step that uses unique sulfur carrier proteins, MoaD and ThiS. Ubiquitin, MoaD, and ThiS are all structurally related proteins whose C-termini are activated through adenylation by homologous E1-like enzymes. s2T biosynthesis may share similar chemistry with Moco and thiamin synthesis. In Saccharomyces cerevisiae, Urm1 and Uba4 function as part of a ubl protein conjugation system, though they have sequence homology to bacterial sulfur-transfer enzymes and the ability to function in sulfur transfer.

[Interactions and regulation (reference wiring, genes placed by orthology)]
* Key: -> activation, -| inhibition, => induced expression, =| repressed expression, --- binding, -+- dissociation, ..> indirect effect, -/- lost interaction, ... state change.
* L3BBH23_15630 [iscS] -> thiI

[Genes]
* L3BBH23_15630: aminotransferase V [K04487; EC 2.8.1.7]
* mnmA (L3BBH23_12810): tRNA-specific 2-thiouridylase MnmA [K00566; EC 2.8.1.13]
* thiI (L3BBH23_15620): putative tRNA sulfurtransferase [K03151; EC 2.8.1.4]
